Biotin biosynthesis in Burkholderia cenocepacia J2315

Class: Cofactor biosynthesis. Proteins placed by automatic annotation (unreviewed entries).

Sub-pathway: 7,8-diaminononanoate from 8-amino-7-oxononanoate (SAM route)
Step 1 of 1: adenosylmethionine--8-amino-7-oxononanoate transaminase (EC 2.6.1.62). Genes: bioA (BCAL0667, B4E9L7)
  (8S)-8-amino-7-oxononanoate + S-adenosyl-L-methionine = S-adenosyl-4-methylsulfanyl-2-oxobutanoate + (7R,8S)-7,8-diammoniononanoate [RHEA:16861]

Not placed at a step:
Member: malonyl-[acyl-carrier protein] O-methyltransferase (EC 2.1.1.197). Genes: bioC (BCAL0747, B4EA72)
  malonyl-[ACP] + S-adenosyl-L-methionine = malonyl-[ACP] methyl ester + S-adenosyl-L-homocysteine [RHEA:17105]
